Organism: Niallia alba. Proteins placed by automatic annotation (unreviewed entries).

Sub-pathway: L-glutamate 5-semialdehyde from L-glutamate
Step 1 of 2: glutamate 5-kinase (EC 2.7.2.11). Genes: proB (HHU08_13455, A0A7Y0KAA0)
  L-glutamate + ATP = L-glutamyl 5-phosphate + ADP [RHEA:14877]
Step 2 of 2: glutamate-5-semialdehyde dehydrogenase (EC 1.2.1.41). Genes: proA (HHU08_13450, A0A7Y0K8U5)
  L-glutamate 5-semialdehyde + phosphate + NADP(+) = L-glutamyl 5-phosphate + NADPH + H(+) [RHEA:19541]

Sub-pathway: L-glutamate 5-semialdehyde from L-ornithine
Step 1 of 1: ornithine aminotransferase (EC 2.6.1.13). Genes: rocD (HHU08_18385, A0A7Y0KC13)
  a 2-oxocarboxylate + L-ornithine = L-glutamate 5-semialdehyde + an L-alpha-amino acid [RHEA:13877]

Sub-pathway: L-proline from L-glutamate 5-semialdehyde
Step 1 of 1: pyrroline-5-carboxylate reductase (EC 1.5.1.2). Genes: proC (HHU08_06345, A0A7Y0PLS4)
  L-proline + NAD(+) = (S)-1-pyrroline-5-carboxylate + NADH + 2 H(+) [RHEA:14105]
  L-proline + NADP(+) = (S)-1-pyrroline-5-carboxylate + NADPH + 2 H(+) [RHEA:14109]
Step 1 of 1: pyrroline-5-carboxylate reductase (EC 1.5.1.2). Genes: proC (HHU08_08090, A0A7Y0K855), proC (HHU08_15360, A0A7Y0PMS6)
  L-proline + NADP(+) = (S)-1-pyrroline-5-carboxylate + NADPH + 2 H(+) [RHEA:14109]
  L-proline + NAD(+) = (S)-1-pyrroline-5-carboxylate + NADH + 2 H(+) [RHEA:14105]

Pathway: L-proline biosynthesis (amino-acid biosynthesis) in Niallia alba.
